Estrogen biosynthesis in Equus asinus

Class: Steroid biosynthesis. Proteins placed by automatic annotation (unreviewed entries).

Member: 17beta-estradiol 17-dehydrogenase (EC 1.1.1.62). Genes: HSD17B1 (A0A8C4LMZ4)
  17beta-estradiol + NADP(+) = estrone + NADPH + H(+) [RHEA:24616]
  17beta-estradiol + NAD(+) = estrone + NADH + H(+) [RHEA:24612]
